Organism: Marinobacter lutaoensis. Proteins placed by automatic annotation (unreviewed entries).

Sub-pathway: (S)-malate from isocitrate
Step 2 of 2: malate synthase (EC 2.3.3.9). Genes: glcB (BTO32_02035, A0A1V2DYA0)
  glyoxylate + acetyl-CoA + H2O = (S)-malate + CoA + H(+) [RHEA:18181]

Pathway: glyoxylate cycle (carbohydrate metabolism) in Marinobacter lutaoensis.
